GDP-alpha-D-mannose biosynthesis in Poecilia formosa

Class: Nucleotide-sugar biosynthesis. Proteins placed by automatic annotation (unreviewed entries).

Sub-pathway: alpha-D-mannose 1-phosphate from D-fructose 6-phosphate
Step 1 of 2: mannose-6-phosphate isomerase (EC 5.3.1.8). Genes: ENSPFOG00000005394.2 (A0A087XHX4)
  D-mannose 6-phosphate = D-fructose 6-phosphate [RHEA:12356]
Step 2 of 2: phosphomannomutase (EC 5.4.2.8). Genes: ENSPFOG00000008358.1 (A0A087XRI3), ENSPFOG00000013624.1 (A0A087Y6L7)
  alpha-D-mannose 1-phosphate = D-mannose 6-phosphate [RHEA:11140]

Not placed at a step:
Other members. Genes: ENSPFOG00000011935.2 (A0A087Y1S6)
